Organism: Homo sapiens
Evidence: text mining, prediction, high-throughput screens or automatic expansion of pathway diagrams; not curated as such by hand

Text-mined or predicted regulation:
1. Transcription factors without a cited paper, each regulates transcription of [this gene product]: BRF2, SREBF1 [ReMap, DoRothEA confidence D]; E2F4, ETS1, FOS, GATA2, HNF4A, STAT1 [PAZAR, DoRothEA confidence D]; ELF1, MYC [ENCODE-proximal]; NR2C2 [JASPAR, ReMap, DoRothEA confidence C]

Intercellular roles and location: intracellular, transmembrane, transmembrane predicted

Target: TMEM248
Identifier: Q9NWD8
Protein name: Transmembrane protein 248